Methane metabolism - Streptomyces huangiella
KEGG pathway shug00680
Organism: Streptomyces huangiella (Prokaryotes > Bacteria > Actinomycetota > Streptomyces)
Projected from a reference pathway through KEGG orthologs, so not all of it need apply to this organism.
Only part of this genome's gene assignments is listed here.
Class: Metabolism > Energy metabolism

Serine biosynthesis, glycerate-3P => serine (module M00020, partly present):
1. 3-Phospho-D-glycerate => 3-Phosphonooxypyruvate. Reaction R01513.
2. 3-Phosphonooxypyruvate => O-Phospho-L-serine. O-Phospho-L-serine + 2-Oxoglutarate <=> 3-Phosphonooxypyruvate + L-Glutamate (R04173, EC 2.6.1.52). Catalysed by phosphoserine aminotransferase: serC (ABVG11_21580).
3. O-Phospho-L-serine => L-Serine. O-Phospho-L-serine + H2O <=> L-Serine + Orthophosphate (R00582, EC 3.1.3.3). Catalysed by phosphoserine phosphatase: serB (ABVG11_28985).

Further reactions:
* Glycine => L-Serine. 5,10-Methylenetetrahydrofolate + Glycine + H2O <=> Tetrahydrofolate + L-Serine (R00945, EC 2.1.2.1). Catalysed by glycine hydroxymethyltransferase: ABVG11_00980.
* 2-Phospho-D-glycerate <=> Phosphoenolpyruvate. 2-Phospho-D-glycerate <=> Phosphoenolpyruvate + H2O (R00658, EC 4.2.1.11). Catalysed by enolase 1/2/3: eno (ABVG11_22730).
* Phosphoenolpyruvate => Oxaloacetate. Orthophosphate + Oxaloacetate <=> H2O + Phosphoenolpyruvate + CO2 (R00345, EC 4.1.1.31). Catalysed by phosphoenolpyruvate carboxylase: ppc (ABVG11_14640).
* Acetyl phosphate <=> Acetyl-CoA. Acetyl-CoA + Orthophosphate <=> CoA + Acetyl phosphate (R00230, EC 2.3.1.8). Catalysed by phosphate acetyltransferase: pta (ABVG11_12225).
* (2S)-Lactyl-2-diphospho-5'-guanosine + 7,8-Didemethyl-8-hydroxy-5-deazariboflavin => Coenzyme F420-0. 7,8-Didemethyl-8-hydroxy-5-deazariboflavin + (2S)-Lactyl-2-diphospho-5'-guanosine <=> Coenzyme F420-0 + GMP (R09398, EC 2.7.8.28). Catalysed by LPPG:FO 2-phospho-L-lactate transferase: cofD (ABVG11_23005).
* D-Fructose 1,6-bisphosphate => D-Fructose 6-phosphate. D-Fructose 1,6-bisphosphate + H2O <=> D-Fructose 6-phosphate + Orthophosphate (R00762, EC 3.1.3.11). Catalysed by fructose-1,6-bisphosphatase II: glpX (ABVG11_14010).
* D-Fructose 6-phosphate => D-Fructose 1,6-bisphosphate. ATP + D-Fructose 6-phosphate <=> ADP + D-Fructose 1,6-bisphosphate (R00756, EC 2.7.1.11). Catalysed by ATP-dependent phosphofructokinase / diphosphate-dependent phosphofructokinase: ABVG11_12220.
* L-Serine => 5,10-Methylenetetrahydromethanopterin. L-Serine + 5,6,7,8-Tetrahydromethanopterin <=> 5,10-Methylenetetrahydromethanopterin + Glycine + H2O (R09099, EC 2.1.2.1). Catalysed by glycine hydroxymethyltransferase: ABVG11_00980.
* Enolpyruvoyl-2-diphospho-5'-guanosine + 7,8-Didemethyl-8-hydroxy-5-deazariboflavin => Dehydro coenzyme F420-0. Enolpyruvoyl-2-diphospho-5'-guanosine + 7,8-Didemethyl-8-hydroxy-5-deazariboflavin <=> GMP + Dehydro coenzyme F420-0 (R12648, EC 2.7.8.28). Catalysed by LPPG:FO 2-phospho-L-lactate transferase: cofD.
